Pathway: beta-Alanine metabolism - Xylanimonas allomyrinae
KEGG pathway xyl00410
Organism: Xylanimonas allomyrinae (Prokaryotes > Bacteria > Actinomycetota > Xylanimonas)
The steps and any description are KEGG's general ones. This genome's genes are matched to them by orthology.
Only part of this genome's gene assignments is listed here.
Class: Metabolism > Metabolism of other amino acids

## Reactions
* Propanoyl-CoA <=> Propenoyl-CoA. Propanoyl-CoA + Oxygen <=> Propenoyl-CoA + Hydrogen peroxide (R12356, EC 1.3.3.6). Catalysed by acyl-CoA oxidase: ET495_11560.
* 3-Oxopropanoate => Acetyl-CoA. 3-Oxopropanoate + CoA + NAD+ <=> Acetyl-CoA + CO2 + NADH + H+ (R00705, EC 1.2.1.18, 1.2.1.27). Catalysed by malonate-semialdehyde dehydrogenase (acetylating) / methylmalonate-semialdehyde dehydrogenase: ET495_07270.
* 3-Oxopropanoate => Acetyl-CoA. 3-Oxopropanoate + CoA + NADP+ <=> Acetyl-CoA + CO2 + NADPH + H+ (R00706, EC 1.2.1.18). Catalysed by malonate-semialdehyde dehydrogenase (acetylating) / methylmalonate-semialdehyde dehydrogenase: ET495_07270.
* beta-Alanine => Pantothenate. ATP + (R)-Pantoate + beta-Alanine <=> AMP + Diphosphate + Pantothenate (R02473, EC 6.3.2.1). Catalysed by pantoate--beta-alanine ligase: ET495_05255.
* L-Aspartate => beta-Alanine. L-Aspartate <=> beta-Alanine + CO2 (R00489, EC 4.1.1.11). Catalysed by aspartate 1-decarboxylase: ET495_05250.
* 3-Aminopropanal => beta-Alanine. 3-Aminopropanal + NAD+ + H2O <=> beta-Alanine + NADH + H+ (R00904, EC 1.2.1.3). Catalysed by aldehyde dehydrogenase (NAD+): ET495_01335, ET495_02255.
* 4-Aminobutyraldehyde => 4-Aminobutanoate. 4-Aminobutyraldehyde + NAD+ + H2O <=> 4-Aminobutanoate + NADH + H+ (R02549, EC 1.2.1.3). Catalysed by aldehyde dehydrogenase (NAD+): ET495_01335, ET495_02255.
* 1,3-Diaminopropane => 3-Aminopropanal. 1,3-Diaminopropane + Oxygen + H2O <=> 3-Aminopropanal + Ammonia + Hydrogen peroxide (R03139, EC 1.4.3.21). Catalysed by primary-amine oxidase: ET495_09640.
